L-leucine biosynthesis in Larkinella rosea

Class: Amino-acid biosynthesis. Proteins placed by automatic annotation (unreviewed entries).

Sub-pathway: L-leucine from 3-methyl-2-oxobutanoate
Step 2 of 4: 3-isopropylmalate dehydratase (EC 4.2.1.33). Genes: leuD (EHT25_27525, A0A3P1BC64), leuC (EHT25_27510, A0A3P1BE04)
  (2R,3S)-3-isopropylmalate = (2S)-2-isopropylmalate [RHEA:32287]
Step 3 of 4: 3-isopropylmalate dehydrogenase (EC 1.1.1.85). Genes: leuB (EHT25_27530, A0A3P1BCB8)
  (2R,3S)-3-isopropylmalate + NAD(+) = 4-methyl-2-oxopentanoate + CO2 + NADH [RHEA:32271]
Step 4 of 4: branched-chain-amino-acid transaminase (EC 2.6.1.42). Genes: EHT25_32430 (A0A3P1BAS8)
  L-leucine + 2-oxoglutarate = 4-methyl-2-oxopentanoate + L-glutamate [RHEA:18321]
  L-isoleucine + 2-oxoglutarate = (S)-3-methyl-2-oxopentanoate + L-glutamate [RHEA:24801]
  L-valine + 2-oxoglutarate = 3-methyl-2-oxobutanoate + L-glutamate [RHEA:24813]
